A KEGG organism pathway
Organism: Halobaculum sp. CBA1158 (Prokaryotes > Archaea > Methanobacteriota > Halobaculum)
The steps and any description are KEGG's general ones. This genome's genes are matched to them by orthology.

[Reactions]
UDP-glucose => UDP-glucuronate. UDP-glucose + H2O + 2 NAD+ <=> UDP-glucuronate + 2 NADH + 2 H+ (R00286, EC 1.1.1.22). Catalysed by UDPglucose 6-dehydrogenase: Hbl1158_06405, Hbl1158_06415.
D-Glucose 1-phosphate => dTDP-glucose. dTTP + D-Glucose 1-phosphate <=> Diphosphate + dTDP-glucose (R02328, EC 2.7.7.24). Catalysed by glucose-1-phosphate thymidylyltransferase: Hbl1158_06410, Hbl1158_07690; UDP-N-acetylglucosamine diphosphorylase / glucose-1-phosphate thymidylyltransferase / UDP-N-acetylgalactosamine diphosphorylase / glucosamine-1-phosphate N-acetyltransferase / galactosamine-1-phosphate N-acetyltransferase: Hbl1158_15540, Hbl1158_15550.
UDP-N-acetyl-alpha-D-glucosamine <=> UDP-N-acetyl-D-mannosamine (R00420, EC 5.1.3.14). Catalysed by UDP-N-acetylglucosamine 2-epimerase (non-hydrolysing): wecB (Hbl1158_15135).
D-Mannose 1-phosphate <=> GDP-mannose. GTP + D-Mannose 1-phosphate <=> Diphosphate + GDP-mannose (R00885, EC 2.7.7.13). Catalysed by mannose-1-phosphate guanylyltransferase: Hbl1158_02045.
N-Acetyl-alpha-D-glucosamine 1-phosphate => UDP-N-acetyl-alpha-D-glucosamine. UTP + N-Acetyl-alpha-D-glucosamine 1-phosphate <=> Diphosphate + UDP-N-acetyl-alpha-D-glucosamine (R00416, EC 2.7.7.23). Catalysed by UDP-N-acetylglucosamine diphosphorylase / glucose-1-phosphate thymidylyltransferase / UDP-N-acetylgalactosamine diphosphorylase / glucosamine-1-phosphate N-acetyltransferase / galactosamine-1-phosphate N-acetyltransferase: Hbl1158_15540, Hbl1158_15550.

The pathway described above: O-Antigen nucleotide sugar biosynthesis - Halobaculum sp. CBA1158
KEGG pathway hacb00541
Class: Metabolism > Glycan biosynthesis and metabolism
